IMP biosynthesis via salvage pathway in Zosterops hypoxanthus

Class: Purine metabolism. Proteins placed by automatic annotation (unreviewed entries).

Sub-pathway: IMP from hypoxanthine
Step 1 of 1: hypoxanthine phosphoribosyltransferase (EC 2.4.2.8). Genes: Prtfdc1 (ZOSHYP_R05312, A0A7L2KV59)
  IMP + diphosphate = hypoxanthine + 5-phospho-alpha-D-ribose 1-diphosphate [RHEA:17973]

Not placed at a step:
Other members. Genes: Ampd3 (ZOSHYP_R04987, A0A7L2KCK9), Ampd2_0 (ZOSHYP_R07161, A0A7L2KGX4), Ampd1 (ZOSHYP_R07712, A0A7L2KSM8)
